Organism: Coffea canephora
Source: MapMan bin assignment (PLAZA 5.0)

GET3-recruitment component (1):
Cc03_g16280

Component SGT2 (1):
Cc10_g11840

MapMan bin: Protein translocation > endoplasmic reticulum > GET post-translational insertion system > GET4-GET5 scaffold subcomplex
Identifier: 23.3.2.3
Parent bin: Protein translocation > endoplasmic reticulum > GET post-translational insertion system
Child terms with annotated genes: Protein translocation > endoplasmic reticulum > GET post-translational insertion system > GET4-GET5 scaffold subcomplex > GET3-recruitment component GET4 (1); Protein translocation > endoplasmic reticulum > GET post-translational insertion system > GET4-GET5 scaffold subcomplex > component SGT2 (1)
